Pathway: Fatty acid elongation - Nicotiana tabacum (common tobacco)
KEGG pathway nta00062
Organism: Nicotiana tabacum (common tobacco) (Eukaryotes > Plants > Eudicots > Nightshade family)
Derived from the reference map by orthology, which does not show that the pathway is active here.
Class: Metabolism > Lipid metabolism

Reactions
  trans-2,3-Dehydroacyl-CoA => Acyl-CoA. Acyl-CoA + NADP+ <=> trans-2,3-Dehydroacyl-CoA + NADPH + H+ (R07162, EC 1.3.1.38). Catalysed by mitochondrial enoyl-[acyl-carrier protein] reductase / trans-2-enoyl-CoA reductase: 107764114, 107769029, 107769030, 107796853, 107828176, 142172722, 142172838.
  trans-Hex-2-enoyl-CoA => Hexanoyl-CoA. trans-Hex-2-enoyl-CoA + NADPH + H+ <=> Hexanoyl-CoA + NADP+ (R06985, EC 1.3.1.38). Catalysed by mitochondrial enoyl-[acyl-carrier protein] reductase / trans-2-enoyl-CoA reductase: 107764114, 107769029, 107769030, 107796853, 107828176, 142172722, 142172838.
  trans-Oct-2-enoyl-CoA => Octanoyl-CoA. Octanoyl-CoA + NADP+ <=> trans-Oct-2-enoyl-CoA + NADPH + H+ (R03776, EC 1.3.1.38). Catalysed by mitochondrial enoyl-[acyl-carrier protein] reductase / trans-2-enoyl-CoA reductase: 107764114, 107769029, 107769030, 107796853, 107828176, 142172722, 142172838.
  trans-Dec-2-enoyl-CoA => Decanoyl-CoA. Decanoyl-CoA + NADP+ <=> trans-Dec-2-enoyl-CoA + NADPH + H+ (R04753, EC 1.3.1.38). Catalysed by mitochondrial enoyl-[acyl-carrier protein] reductase / trans-2-enoyl-CoA reductase: 107764114, 107769029, 107769030, 107796853, 107828176, 142172722, 142172838.
  2-trans-Dodecenoyl-CoA => Lauroyl-CoA. Lauroyl-CoA + NADP+ <=> 2-trans-Dodecenoyl-CoA + NADPH + H+ (R03856, EC 1.3.1.38). Catalysed by mitochondrial enoyl-[acyl-carrier protein] reductase / trans-2-enoyl-CoA reductase: 107764114, 107769029, 107769030, 107796853, 107828176, 142172722, 142172838.
  trans-Tetradec-2-enoyl-CoA => Tetradecanoyl-CoA. Tetradecanoyl-CoA + NADP+ <=> trans-Tetradec-2-enoyl-CoA + NADPH + H+ (R03989, EC 1.3.1.38). Catalysed by mitochondrial enoyl-[acyl-carrier protein] reductase / trans-2-enoyl-CoA reductase: 107764114, 107769029, 107769030, 107796853, 107828176, 142172722, 142172838.
  trans-Hexadec-2-enoyl-CoA => Palmitoyl-CoA. Palmitoyl-CoA + NADP+ <=> trans-Hexadec-2-enoyl-CoA + NADPH + H+ (R01278, EC 1.3.1.38). Catalysed by mitochondrial enoyl-[acyl-carrier protein] reductase / trans-2-enoyl-CoA reductase: 107764114, 107769029, 107769030, 107796853, 107828176, 142172722, 142172838.
  Palmitoyl-CoA => Hexadecanoic acid. Palmitoyl-CoA + H2O <=> CoA + Hexadecanoic acid (R01274, EC 3.1.2.2, 3.1.2.22). Catalysed by acyl-coenzyme A thioesterase 1/2/4: 107789411, 107791023; palmitoyl-protein thioesterase: 107761061, 107761169, 107761172, 107776312, 107776315, 107781763, 107818009.
  Malonyl-CoA + Very-long-chain acyl-CoA => Very-long-chain 3-oxoacyl-CoA. Very-long-chain acyl-CoA + Malonyl-CoA <=> Very-long-chain 3-oxoacyl-CoA + CO2 + CoA (R10825, EC 2.3.1.199). Catalysed by 3-ketoacyl-CoA synthase: 107763740, 107766412, 107771123, 107771659, 107773477, 107780101, 107780360, 107781464, 107784165, 107784643, 107784739, 107785233, 107786604, 107787621, 107788867, 107789498, 107789797, 107793072, 107794424, 107796776, 107800364, 107802970, 107806165, 107806171, 107807886, 107809103, 107810815, 107810871, 107811181, 107813238, 107814680, 107817728, 107817982, 107818578, 107820032, 107820112, 107823952, 107825350, 107826268, 107826693, 107828909, 107829971, 107831519, 142174767, 142176497.
  Very-long-chain 3-oxoacyl-CoA => Very-long-chain (3R)-3-hydroxyacyl-CoA. Very-long-chain (3R)-3-hydroxyacyl-CoA + NADP+ <=> Very-long-chain 3-oxoacyl-CoA + NADPH + H+ (R10826, EC 1.1.1.330). Catalysed by 17beta-estradiol 17-dehydrogenase / very-long-chain 3-oxoacyl-CoA reductase: 107774748, 107802666, 107810489.
  Very-long-chain (3R)-3-hydroxyacyl-CoA => Very-long-chain trans-2,3-dehydroacyl-CoA. Very-long-chain (3R)-3-hydroxyacyl-CoA <=> Very-long-chain trans-2,3-dehydroacyl-CoA + H2O (R10827, EC 4.2.1.134). Catalysed by very-long-chain (3R)-3-hydroxyacyl-CoA dehydratase: 107761121, 107779652, 107791219, 107803408, 107809738, 107826616.
  Very-long-chain trans-2,3-dehydroacyl-CoA => Long-chain acyl-CoA. Very-long-chain acyl-CoA + NADP+ <=> Very-long-chain trans-2,3-dehydroacyl-CoA + NADPH + H+ (R10828, EC 1.3.1.93). Catalysed by very-long-chain enoyl-CoA reductase: 107785715, ER (107796650).
  Long-chain acyl-CoA => Long-chain fatty acid. Long-chain acyl-CoA + H2O <=> Long-chain fatty acid + CoA (R09450, EC 3.1.2.2). Catalysed by acyl-coenzyme A thioesterase 1/2/4: 107789411, 107791023.

Modules complete in this genome
  Fatty acid elongation in endoplasmic reticulum (M00415)
